XMP biosynthesis via salvage pathway in Trichococcus palustris

Class: Purine metabolism. Proteins placed by automatic annotation (unreviewed entries).

Sub-pathway: XMP from xanthine
Step 1 of 1: xanthine phosphoribosyltransferase (EC 2.4.2.22). Genes: xpt (Tpal_704, A0A143YCI7), xpt (Tpal_1842, A0A143YNI8)
  XMP + diphosphate = xanthine + 5-phospho-alpha-D-ribose 1-diphosphate [RHEA:10800]
